L-arginine biosynthesis in Phyllobacterium trifolii

Class: Amino-acid biosynthesis. Proteins placed by automatic annotation (unreviewed entries).

Sub-pathway: N(2)-acetyl-L-ornithine from L-glutamate
Step 1 of 4: amino-acid N-acetyltransferase (EC 2.3.1.1); glutamate N-acetyltransferase (EC 2.3.1.35). Genes: argJ (FHS21_004761, A0A839UBH2)
  L-glutamate + acetyl-CoA = N-acetyl-L-glutamate + CoA + H(+) [RHEA:24292]
  N(2)-acetyl-L-ornithine + L-glutamate = N-acetyl-L-glutamate + L-ornithine [RHEA:15349]
Step 2 of 4: acetylglutamate kinase (EC 2.7.2.8). Genes: argB (FHS21_000778, A0A839U5U2)
  N-acetyl-L-glutamate + ATP = N-acetyl-L-glutamyl 5-phosphate + ADP [RHEA:14629]
Step 3 of 4: N-acetyl-gamma-glutamyl-phosphate reductase (EC 1.2.1.38). Genes: argC (FHS21_000292, A0A839U6X8)
  N-acetyl-L-glutamate 5-semialdehyde + phosphate + NADP(+) = N-acetyl-L-glutamyl 5-phosphate + NADPH + H(+) [RHEA:21588]
Step 4 of 4: acetylornithine transaminase (EC 2.6.1.11). Genes: argD (FHS21_005486, A0A839UEQ7)
  N(2)-acetyl-L-ornithine + 2-oxoglutarate = N-acetyl-L-glutamate 5-semialdehyde + L-glutamate [RHEA:18049]

Sub-pathway: carbamoyl phosphate from bicarbonate
Step 1 of 1: carbamoyl-phosphate synthase (glutamine-hydrolyzing) (EC 6.3.5.5). Genes: carA (FHS21_001523, A0A839U366)
  hydrogencarbonate + L-glutamine + 2 ATP + H2O = carbamoyl phosphate + L-glutamate + 2 ADP + phosphate + 2 H(+) [RHEA:18633]
  L-glutamine + H2O = L-glutamate + NH4(+) [RHEA:15889]
Step 1 of 1: carbamoyl-phosphate synthase (glutamine-hydrolyzing) (EC 6.3.5.5); carbamoyl-phosphate synthase (ammonia) (EC 6.3.4.16). Genes: carB (FHS21_001530, A0A839U541)
  hydrogencarbonate + L-glutamine + 2 ATP + H2O = carbamoyl phosphate + L-glutamate + 2 ADP + phosphate + 2 H(+) [RHEA:18633]
  hydrogencarbonate + NH4(+) + 2 ATP = carbamoyl phosphate + 2 ADP + phosphate + 2 H(+) [RHEA:18029]

Sub-pathway: L-arginine from L-ornithine and carbamoyl phosphate
Step 2 of 3: argininosuccinate synthase (EC 6.3.4.5). Genes: argG (FHS21_002016, A0A839U6H9)
  L-citrulline + L-aspartate + ATP = 2-(N(omega)-L-arginino)succinate + AMP + diphosphate + H(+) [RHEA:10932]
Step 3 of 3: argininosuccinate lyase (EC 4.3.2.1). Genes: argH (FHS21_004728, A0A839UEA8)
  2-(N(omega)-L-arginino)succinate = fumarate + L-arginine [RHEA:24020]
